# Pag.A01G004130.1.v3.1
Organism: Populus alba x Populus glandulosa

Ligands in cell-cell communication lists:
- Pag.B12G001549.1.v3.1: listed by PlantPhoneDB; from orthologs